A KEGG organism pathway
Organism: Dreissena polymorpha (zebra mussel) (Eukaryotes > Animals > other Protostomes > Mollusks)
Genes are placed on KEGG's reference pathway by orthology. The organism may not use every step.

Genes:
127876372: LOW QUALITY PROTEIN: SWI/SNF-related matrix-associated actin-dependent regulator of chromatin subfamily A member 5-like [K11654; EC 5.6.2.-]
127874851: bromodomain adjacent to zinc finger domain protein 1A-like [K11655]
127881893: tyrosine-protein kinase BAZ1B-like [K11658]
127857654: chromatin accessibility complex protein 1-like [K11656]
127858795: chromatin accessibility complex protein 1-like [K11656]
127837271: DNA polymerase epsilon subunit 3-like [K02326; EC 2.7.7.7]
127853307: histone-binding protein RBBP4 isoform X1 [K10752]
127834294: chromatin complexes subunit BAP18-like isoform X1 [K23406]
127840434: chromodomain-helicase-DNA-binding protein Mi-2 homolog [K11643; EC 5.6.2.-]
127840436: LOW QUALITY PROTEIN: chromodomain-helicase-DNA-binding protein Mi-2 homolog [K11643; EC 5.6.2.-]
127842214: chromodomain-helicase-DNA-binding protein Mi-2 homolog isoform X1 [K11643; EC 5.6.2.-]
127851813: probable histone deacetylase 1-B isoform X1 [K06067; EC 3.5.1.98]
127851814: probable histone deacetylase 1-B [K06067; EC 3.5.1.98]
127876650: methyl-CpG-binding domain protein 3-like isoform X1 [K11590]
127871773: metastasis-associated protein MTA3-like isoform X1 [K11660]
127876873: transcriptional repressor p66-beta-like isoform X1 [K23194]
127862277: probable global transcription activator SNF2L2 isoform X1 [K11647; EC 5.6.2.-]
127854510: SWI/SNF-related matrix-associated actin-dependent regulator of chromatin subfamily B member 1-like isoform X1 [K11648]
127860084: SWI/SNF complex subunit SMARCC2-like isoform X1 [K11649]
127869523: SWI/SNF-related matrix-associated actin-dependent regulator of chromatin subfamily D member 1-like [K11650]
127869524: SWI/SNF-related matrix-associated actin-dependent regulator of chromatin subfamily D member 1-like isoform X1 [K11650]
127844367: actin, cytoplasmic 1-like [K05692]
127873969: actin, cytoplasmic-like [K05692]
127838572: actin, adductor muscle-like [K05692]
127861375: actin, cytoplasmic isoform X1 [K05692]
127851384: actin-like protein 6B [K11652]
127852612: B-cell CLL/lymphoma 7 protein family member A-like isoform X1 [K25605]
127865931: zinc finger protein DPF3-like isoform X1 [K13196, K22198]
127880974: protein polybromo-1-like [K11757]
127843979: bromodomain-containing protein 7-like [K11723]
127875030: PHD finger protein 10-like isoform X1 [K22197]
127874841: chromatin-remodeling ATPase INO80-like [K11665; EC 5.6.2.-]
127870127: INO80 complex subunit B-like isoform X1 [K11666]
127854883: INO80 complex subunit C-like [K11667]
127856160: INO80 complex subunit C-like [K11667]
127839114: INO80 complex subunit E-like [K11669]
127855792: INO80 complex subunit E-like [K11669]
127848892: microspherule protein 1-like isoform X1 [K11674]
127838460: ubiquitin carboxyl-terminal hydrolase isozyme L5-like [K05610; EC 3.4.19.12]
127832281: ruvB-like 1 [K04499; EC 5.6.2.4]
127853238: ruvB-like 2 [K11338; EC 5.6.2.3]
127837485: actin-related protein 5-like isoform X1 [K11672]
127832582: actin-related protein 8-like [K11673]
127871845: transcriptional repressor protein YY1-like isoform X1 [K09201]
127847996: DNA methyltransferase 1-associated protein 1-like isoform X1 [K11324]
127881330: YEATS domain-containing protein 4-like [K11341]
127861494: vacuolar protein sorting-associated protein 72 homolog [K11664]
127843749: histone H2A [K11251]
127843750: histone H2A [K11251]
127863971: histone H2A [K11251]
127863979: histone H2A-like [K11251]
127864034: histone H2A [K11251]
127864332: histone H2A [K11251]
127845379: LOW QUALITY PROTEIN: histone H2A-like [K11251]
127866683: core histone macro-H2A.1-like [K11251]
127866783: histone H2A.V [K11251]
127866784: histone H2A.V [K11251]
127870977: histone H2A [K11251]
127833308: histone H2A-like [K11251]
127875915: histone H2A [K11251]
127875924: histone H2A [K11251]
127875930: histone H2A [K11251]
127875939: histone H2A [K11251]
127842432: histone H2A-like [K11251]
127850823: actin-related protein 6-like isoform X1 [K11662]
127834982: zinc finger HIT domain-containing protein 1-like [K11663]
127834983: zinc finger HIT domain-containing protein 1-like [K11663]
127840099: transformation/transcription domain-associated protein-like isoform X1 [K08874]
127855764: mortality factor 4-like protein 1 [K11339]
127861918: MRG/MORF4L-binding protein-like [K11343]
127877130: inhibitor of growth protein 3-like [K11319]
127860368: enhancer of polycomb homolog 1-like [K11322]
127861098: enhancer of polycomb homolog 1-like [K11322]
127851268: chromatin modification-related protein MEAF6-like [K11344]
127851378: chromatin modification-related protein MEAF6-like [K11344]
127871300: histone acetyltransferase KAT5-like isoform X1 [K11304; EC 2.3.1.48]

Name of this pathway: ATP-dependent chromatin remodeling - Dreissena polymorpha (zebra mussel)
KEGG pathway dpol03082
Class: Genetic Information Processing > Chromosome
